One subsystem of Gut microbiome atlas model msp_0528, a genome-scale metabolic model of unclassified Parabacteroides (metagenomic species pangenome msp_0528): 11 reactions.
The model file names no subsystems; reactions are grouped by the subsystem or pathway that their identifiers have in BiGG, VMH, KEGG or MetaCyc, so a group may be only a fragment of its pathway.

1. 5'-deoxy-5-fluorocytidine aminohydrolase, EC 3.5.4.5
   NH3 + Doxifluridine => H2O + H+ + 5'-Deoxy-5-fluorocytidine  (cytosol)

2. 5-fluorouridine:phosphate alpha-D-ribosyltransferase, EC 2.4.2.3
   Ribose 1-phosphate + 5-FU <=> Phosphate + H+ + 5-Fluorouridine  (cytosol)

3. ATP:5-fluorouridine 5'-phosphotransferase, EC 2.7.1.48
   ATP + 5-Fluorouridine <=> ADP + 5-Fluorouridine monophosphate  (cytosol)

4. 5-fluorouridine monophosphate:diphosphate, EC 2.4.2.10
   PRPP + 5-FU => PPi + 5-Fluorouridine monophosphate  (cytosol)

5. ATP:5-fluorodeoxyuridine 5'-phosphotransferase, EC 2.7.1.21
   ATP + Floxuridine => ADP + 5-Fluorodeoxyuridine monophosphate  (cytosol)

6. 6-thioinosine 5'-monophosphate:diphosphate, EC 2.4.2.8
   PRPP + Mercaptopurine <=> PPi + 6-Thioinosine 5'-monophosphate  (cytosol)

7. 6-thioinosine 5'-monophosphate:NAD+ oxidoreductase, EC 1.1.1.205
   H2O + NAD + 6-Thioinosine 5'-monophosphate <=> NADH + H+ + 6-Thioxanthine 5'-monophosphate  (cytosol)

8. 6-methylthiopurine 5'-monophosphate ribonucleotide:diphosphate, EC 2.4.2.8
   PRPP + 6-Methylmercaptopurine => PPi + 6-Methylthioinosine-5'-monophosphate  (cytosol)

9. 6-thioguanosine monophosphate:diphosphate, EC 2.4.2.8
   PRPP + Thioguanine <=> PPi + 6-Thioguanosine monophosphate  (cytosol)

10. 6-thioxanthine 5'-monophosphate:L-glutamine amido-ligase, EC 6.3.5.2
   PPi + AMP + L-Glutamate + H+ + 6-Thioguanosine monophosphate => H2O + ATP + L-Glutamine + 6-Thioxanthine 5'-monophosphate  (cytosol)

11. SN38 glucuronide glucuronosohydrolase, EC 3.2.1.31
   H2O + SN-38G => Glucuronate + SN-38  (cytosol)

Subsystem: Drug metabolism - other enzymes